Cysteine and methionine metabolism - Acinetobacter calcoaceticus
KEGG pathway acal00270
Organism: Acinetobacter calcoaceticus (Prokaryotes > Bacteria > other Gammaproteobacteria > Acinetobacter)
Projected from a reference pathway through KEGG orthologs, so not all of it need apply to this organism.
Class: Metabolism > Amino acid metabolism

[Cysteine biosynthesis, serine => cysteine (module M00021, complete in this genome)]
Step 1: L-Serine <=> O-Acetyl-L-serine. L-Serine + Acetyl-CoA <=> O-Acetyl-L-serine + CoA (R00586, EC 2.3.1.30). Catalysed by serine O-acetyltransferase: BUM88_07390, BUM88_07680.
Step 2: O-Acetyl-L-serine + Hydrogen sulfide => L-Cysteine. O-Acetyl-L-serine + Hydrogen sulfide <=> L-Cysteine + Acetate (R00897, EC 2.5.1.47). Catalysed by cysteine synthase: BUM88_00855.

[Methionine biosynthesis, aspartate => homoserine => methionine (module M00017, partly present)]
Step 1: L-Aspartate => 4-Phospho-L-aspartate. ATP + L-Aspartate <=> ADP + 4-Phospho-L-aspartate (R00480, EC 2.7.2.4). Catalysed by aspartate kinase: BUM88_05580.
Step 2: 4-Phospho-L-aspartate => L-Aspartate 4-semialdehyde. L-Aspartate 4-semialdehyde + Orthophosphate + NADP+ <=> 4-Phospho-L-aspartate + NADPH + H+ (R02291, EC 1.2.1.11). Catalysed by aspartate-semialdehyde dehydrogenase: BUM88_02100.
Step 3: L-Aspartate 4-semialdehyde <=> L-Homoserine. L-Homoserine + NAD+ <=> L-Aspartate 4-semialdehyde + NADH + H+ (R01773, EC 1.1.1.3). Catalysed by homoserine dehydrogenase: BUM88_01105, BUM88_09220. Alternatively: L-Homoserine + NADP+ <=> L-Aspartate 4-semialdehyde + NADPH + H+ (R01775, EC 1.1.1.3). Catalysed by homoserine dehydrogenase: BUM88_01105, BUM88_09220.
Step 4: L-Homoserine <=> O-Succinyl-L-homoserine. Succinyl-CoA + L-Homoserine <=> CoA + O-Succinyl-L-homoserine (R01777, EC 2.3.1.46). Catalysed by homoserine O-acetyltransferase/O-succinyltransferase: BUM88_02325.
Step 5: O-Succinyl-L-homoserine => L-Cystathionine. Reaction R03260. No gene is listed for this step.
Step 6: From the product of step 3: L-Homoserine => O-Phospho-L-homoserine. Reaction R01771. No gene is listed for this step.
Step 7: O-Phospho-L-homoserine => L-Cystathionine. Reaction R13363. No gene is listed for this step.
Step 8: L-Cystathionine => L-Homocysteine. L-Cystathionine + H2O <=> L-Homocysteine + Ammonia + Pyruvate (R01286, EC 4.4.1.13). Catalysed by cysteine-S-conjugate beta-lyase: BUM88_17395.
Step 9: L-Homocysteine => L-Methionine. 5-Methyltetrahydrofolate + L-Homocysteine <=> Tetrahydrofolate + L-Methionine (R00946, EC 2.1.1.13). Catalysed by 5-methyltetrahydrofolate--homocysteine methyltransferase: BUM88_04690. Alternatively: 5-Methyltetrahydropteroyltri-L-glutamate + L-Homocysteine <=> Tetrahydropteroyltri-L-glutamate + L-Methionine (R04405, EC 2.1.1.14). Catalysed by 5-methyltetrahydropteroyltriglutamate--homocysteine methyltransferase: BUM88_03395.

[Methionine degradation (module M00035, partly present)]
Step 1: L-Methionine => S-Adenosyl-L-methionine. Orthophosphate + Diphosphate + S-Adenosyl-L-methionine <=> ATP + L-Methionine + H2O (R00177, EC 2.5.1.6). Catalysed by S-adenosylmethionine synthetase: BUM88_08400.
Step 2: S-Adenosyl-L-methionine => S-Adenosyl-L-homocysteine. S-Adenosyl-L-methionine + DNA cytosine <=> S-Adenosyl-L-homocysteine + 5-Methylcytosine in DNA (R04858, EC 2.1.1.37). Catalysed by DNA (cytosine-5)-methyltransferase 1: BUM88_07965, BUM88_08030.
Step 3: S-Adenosyl-L-homocysteine => L-Homocysteine. S-Adenosyl-L-homocysteine + H2O <=> Adenosine + L-Homocysteine (R00192, EC 3.13.2.1). Catalysed by adenosylhomocysteinase: BUM88_13355.
Step 4: L-Serine + L-Homocysteine => L-Cystathionine. Reaction R01290. No gene is listed for this step.

[Further reactions]
* 5'-Methylthioadenosine => 5-Methylthio-D-ribose. 5'-Methylthioadenosine + H2O <=> Adenine + 5-Methylthio-D-ribose (R01401, EC 3.2.2.9). Catalysed by adenosylhomocysteine nucleosidase: BUM88_03705, BUM88_00040.
* 5'-Methylthioadenosine => S-Methyl-5-thio-D-ribose 1-phosphate. 5'-Methylthioadenosine + Orthophosphate <=> Adenine + S-Methyl-5-thio-D-ribose 1-phosphate (R01402, EC 2.4.2.28). Catalysed by purine-nucleoside/S-methyl-5'-thioadenosine phosphorylase / adenosine deaminase: BUM88_04000.
* 4-Methylthio-2-oxobutanoic acid => L-Methionine. 4-Methylthio-2-oxobutanoic acid + L-Glutamate <=> L-Methionine + 2-Oxoglutarate (R07396, EC 2.6.1.57). Catalysed by aromatic-amino-acid transaminase: BUM88_00305.
* S-Adenosyl-L-homocysteine => S-Ribosyl-L-homocysteine. S-Adenosyl-L-homocysteine + H2O <=> S-Ribosyl-L-homocysteine + Adenine (R00194, EC 3.2.2.9). Catalysed by adenosylhomocysteine nucleosidase: BUM88_03705, BUM88_00040.
* Methanethiol => L-Methionine. O-Acetyl-L-homoserine + Methanethiol <=> L-Methionine + Acetate (R00651, EC 2.5.1.49). Catalysed by O-acetylhomoserine (thiol)-lyase: BUM88_18105.
* 5'-Methylthioadenosine => 5'-S-Methyl-5'-thioinosine. 5'-Methylthioadenosine + H2O <=> 5'-S-Methyl-5'-thioinosine + Ammonia (R09660, EC 3.5.4.31). Catalysed by 5-methylthioadenosine/S-adenosylhomocysteine deaminase: BUM88_06360.
* S-Adenosyl-L-methionine => N-Acyl-L-homoserine lactone + 5'-Methylthioadenosine. Acyl-[acyl-carrier protein] + S-Adenosyl-L-methionine <=> Acyl-carrier protein + 5'-Methylthioadenosine + N-Acyl-L-homoserine lactone (R08940, EC 2.3.1.184). Catalysed by acyl homoserine lactone synthase: BUM88_00520.
* S-Inosyl-L-homocysteine => S-Adenosyl-L-homocysteine. S-Adenosyl-L-homocysteine + H2O <=> S-Inosyl-L-homocysteine + Ammonia (R00193, EC 3.5.4.28). Catalysed by 5-methylthioadenosine/S-adenosylhomocysteine deaminase: BUM88_06360.
* L-Homoserine => O-Acetyl-L-homoserine. Acetyl-CoA + L-Homoserine <=> CoA + O-Acetyl-L-homoserine (R01776, EC 2.3.1.31). Catalysed by homoserine O-acetyltransferase/O-succinyltransferase: BUM88_02325.
* O-Acetyl-L-homoserine => L-Homocysteine. O-Acetyl-L-homoserine + Hydrogen sulfide <=> L-Homocysteine + Acetate (R01287, EC 2.5.1.49). Catalysed by O-acetylhomoserine (thiol)-lyase: BUM88_18105.
* O-Acetyl-L-homoserine => L-Homocysteine. O-Acetyl-L-homoserine + Thiosulfate + Thioredoxin + H+ <=> L-Homocysteine + Sulfite + Thioredoxin disulfide + Acetate (R02026). Catalysed by O-acetylhomoserine (thiol)-lyase: BUM88_18105.
* 2-Oxobutanoate <=> (S)-2-Aminobutanoate. (S)-2-Aminobutanoate + 2-Oxoglutarate <=> 2-Oxobutanoate + L-Glutamate (R10991, EC 2.6.1.42). Catalysed by branched-chain amino acid aminotransferase: BUM88_16690.
* (S)-2-Aminobutanoate => gamma-L-Glutamyl-L-2-aminobutyrate. ATP + L-Glutamate + (S)-2-Aminobutanoate <=> ADP + Orthophosphate + gamma-L-Glutamyl-L-2-aminobutyrate (R10993, EC 6.3.2.2). Catalysed by glutamate---cysteine ligase: BUM88_19015.
* gamma-L-Glutamyl-L-2-aminobutyrate => Ophthalmate. ATP + gamma-L-Glutamyl-L-2-aminobutyrate + Glycine <=> ADP + Orthophosphate + Ophthalmate (R10994, EC 6.3.2.3). Catalysed by glutathione synthase: BUM88_18865.
* O-Succinyl-L-homoserine => L-Homocysteine. O-Succinyl-L-homoserine + Hydrogen sulfide <=> L-Homocysteine + Succinate (R01288, EC 2.5.1.-). Catalysed by O-succinylhomoserine sulfhydrylase: BUM88_09050.
* L-Cysteine <=> Pyruvate. L-Cysteine + H2O <=> Hydrogen sulfide + Pyruvate + Ammonia (R00782, EC 4.4.1.13). Catalysed by cysteine-S-conjugate beta-lyase: BUM88_17395.
* 3-Sulfino-L-alanine <=> L-Alanine + Sulfur dioxide (R00863, EC 4.1.1.12). Catalysed by aspartate 4-decarboxylase: BUM88_12690.
* 3-Sulfino-L-alanine => 3-Sulfinylpyruvate. 3-Sulfino-L-alanine + 2-Oxoglutarate <=> 3-Sulfinylpyruvate + L-Glutamate (R02619, EC 2.6.1.1). Catalysed by aspartate aminotransferase: BUM88_14040, BUM88_14705.
* Mercaptopyruvate => Pyruvate. Mercaptopyruvate + Thioredoxin <=> Hydrogen sulfide + Pyruvate + Thioredoxin disulfide (R03105, EC 2.8.1.2). Catalysed by thiosulfate/3-mercaptopyruvate sulfurtransferase: BUM88_19095.
* L-Cysteine <=> Mercaptopyruvate. L-Cysteine + 2-Oxoglutarate <=> Mercaptopyruvate + Glutamate (R00896, EC 2.6.1.1). Catalysed by aspartate aminotransferase: BUM88_14040, BUM88_14705.
* L-Cysteate <=> 3-Sulfopyruvate. L-Cysteate + 2-Oxoglutarate <=> 3-Sulfopyruvate + L-Glutamate (R02433, EC 2.6.1.1). Catalysed by aspartate aminotransferase: BUM88_14040, BUM88_14705.
* L-Cysteine <=> D-Cysteine (R00903, EC 5.1.1.10). Catalysed by amino-acid racemase: BUM88_12555.
* L-Cystine => Thiocysteine. L-Cystine + H2O <=> Pyruvate + Ammonia + Thiocysteine (R02408, EC 4.4.1.13). Catalysed by cysteine-S-conjugate beta-lyase: BUM88_17395.
* L-Serine => Dehydroalanine. L-Serine <=> Dehydroalanine + H2O (R00590, EC 4.3.1.17). Catalysed by L-serine dehydratase: BUM88_06885.
* O-Phospho-L-serine <=> 3-Phosphonooxypyruvate. O-Phospho-L-serine + 2-Oxoglutarate <=> 3-Phosphonooxypyruvate + L-Glutamate (R04173, EC 2.6.1.52). Catalysed by phosphoserine aminotransferase: BUM88_15080.
* 3-Phosphonooxypyruvate <=> 3-Phospho-D-glycerate. 3-Phospho-D-glycerate + NAD+ <=> 3-Phosphonooxypyruvate + NADH + H+ (R01513, EC 1.1.1.95). Catalysed by D-3-phosphoglycerate dehydrogenase / 2-oxoglutarate reductase: BUM88_17765.
* O-Phospho-L-serine => L-Cysteine. O-Phospho-L-serine + Hydrogen sulfide <=> L-Cysteine + Orthophosphate (R07274, EC 2.5.1.47). Catalysed by cysteine synthase: BUM88_00855.
* 1-Aminocyclopropane-1-carboxylate => 2-Oxobutanoate. 1-Aminocyclopropane-1-carboxylate + H2O <=> 2-Oxobutanoate + Ammonia (R00997, EC 3.5.99.7). Catalysed by 1-aminocyclopropane-1-carboxylate deaminase: BUM88_03655.
* O-Acetyl-L-serine => S-Sulfo-L-cysteine. O-Acetyl-L-serine + Thiosulfate <=> S-Sulfo-L-cysteine + Acetate (R03132, EC 2.5.1.144). Catalysed by S-sulfo-L-cysteine synthase (O-acetyl-L-serine-dependent): BUM88_02825.
* (2R)-3-Sulfolactate <=> 3-Sulfopyruvate. (2R)-3-Sulfolactate + NAD+ <=> 3-Sulfopyruvate + NADH + H+ (R07136, EC 1.1.1.37). Catalysed by malate dehydrogenase: BUM88_17095.

[Modules complete in this genome]
* Cysteine biosynthesis, serine => cysteine (M00021)
